RHOT1 GTPase cycle

Organism: Bos taurus
Source: Reactome R-BTA-9013425

Inferred computationally, by protein orthology, from the curated human pathway; names of forms and residue numbers follow that pathway's proteins.

Parent pathway: Miro GTPase Cycle

PMID: 22619228, 31303019, 31454517, 31562315, 29364559, 26707701, 23732472, 29222186, 30513825, 31894645, 24256248

Steps (the source gives no order):

1. RHOT1 binds effectors at the mitochondrial outer membrane
RHOT1:GTP [mitochondrial outer membrane] + RHOT1 effectors [cytosol] → RHOT1:GTP:RHOT1 effectors [mitochondrial outer membrane]
Where:
  RHOT1:GTP = complex of GTP, RHOT1
  RHOT1 effectors = any of MYO19, TRAK1, TRAK2
  RHOT1:GTP:RHOT1 effectors = complex of RHOT1:GTP, RHOT1 effectors
PMID: 16630562, 30111583, 19103291

2. RHOT1 hydrolyzes GTP
H2O [cytosol] + RHOT1:GTP [mitochondrial outer membrane] → RHOT1:GDP [mitochondrial outer membrane] + Pi [cytosol]
Catalyst: RHOT1:GTP [mitochondrial outer membrane], GTPase activity (EC 3.6.5.-)
Where:
  RHOT1:GDP = complex of GDP, RHOT1
PMID: 30513825

Members (4): MYO19, RHOT1, TRAK1, TRAK2